Organism: Polaromonas JS666, genome GCF_000013865.1 (Betaproteobacteria); 6 of 8 orthologous groups of one pathway present.

- PlsC, 1-acyl-sn-glycerol-3-phosphate acyltransferase (COG0204; EC 2.3.1.51): BPRO_RS02260 (WP_011481428.1, 653 aa), BPRO_RS05360 (WP_049764210.1, 198 aa), BPRO_RS05665 (WP_011482099.1, 245 aa), BPRO_RS16550 (WP_041389960.1, 252 aa), BPRO_RS16950 (WP_011484296.1, 942 aa), BPRO_RS20975 (WP_011485081.1, 256 aa)
- CdsA, CDP-diglyceride synthetase (COG0575; EC 2.7.7.41): BPRO_RS13365 (WP_011483604.1, 282 aa)
- Cls, Phosphatidylserine/phosphatidylglycerophosphate/cardiolipin synthase (COG1502; EC 2.7.8.8): BPRO_RS00120 (WP_011481002.1, 436 aa), BPRO_RS04275 (WP_011481826.1, 414 aa), BPRO_RS09590 (WP_011482860.1, 180 aa), BPRO_RS21150 (WP_011485111.1, 575 aa), BPRO_RS24880 (WP_011485823.1, 219 aa)
- Psd, Phosphatidylserine decarboxylase (COG0688; EC 4.1.1.65): BPRO_RS24365 (WP_011485731.1, 284 aa)
- PgsA, Phosphatidylglycerophosphate synthase (COG0558; EC 2.7.8.5): BPRO_RS15335 (WP_011483980.1, 188 aa)
- PgpA, Phosphatidylglycerophosphatase A (COG1267; EC 3.1.3.27): BPRO_RS22390 (WP_041390156.1, 178 aa)
Not found in this genome: PlsB (COG2937), PgpB (COG0671)

Pathway or system: Phospholipid biosynthesis.
